EMBL GEMs Corynebacterium epidermidicanis DSM 45586: Lipids
Organism: Corynebacterium epidermidicanis DSM 45586
4 reactions and 1 gene.
The model file names no subsystems; reactions are grouped by the subsystem or pathway that their identifiers have in BiGG, VMH, KEGG or MetaCyc, so a group may be only a fragment of its pathway.

- Acetyl-CoA + Decanoyl CoA <-> 3-Oxododecanoyl-CoA + CoA in the cytosol. Acetyl CoA C acyltransferase  decanoyl CoA (EC 2.3.1.16), no gene assigned.
- Acetyl-CoA + Dodecanoyl CoA n C120CoA <-> 3-Oxotetradecanoyl-CoA + CoA in the cytosol. Acetyl CoA C acyltransferase  dodecanoyl CoA, no gene assigned.
- NAD+ + Decanoyl CoA <-> Trans-Dec-2-enoyl-CoA + H+ + NADH in the cytosol. Acyl CoA dehydrogenase  decanoyl CoA (EC 1.1.1, 1.3.99.3), encoded by WP_047239824.1.
- NAD+ + Dodecanoyl CoA n C120CoA <-> H+ + NADH + Trans Dodec 2 enoyl CoA in the cytosol. Acyl CoA dehydrogenase  dodecanoyl CoA, encoded by WP_047239824.1.